One subsystem of EMBL GEMs Woodsholea maritima DSM 17123, a genome-scale metabolic model of Woodsholea maritima DSM 17123: 33 reactions and 21 genes.
The model file names no subsystems; reactions are grouped by the subsystem or pathway that their identifiers have in BiGG, VMH, KEGG or MetaCyc, so a group may be only a fragment of its pathway.

1. Acetylornithine deacetylase, EC 3.5.1.16
   N2-Acetyl-L-ornithine + H2O => Acetate + Ornithine  (cytosol)
   Genes: WP_026353877.1

2. Ornithine carbamoyltransferase, EC 2.1.3.3
   Carbamoyl phosphate + Ornithine <=> L-Citrulline + H+ + Phosphate  (cytosol)
   Genes: WP_019960030.1

3. Argininosuccinate synthase, EC 6.3.4.5
   L-Aspartate + ATP + L-Citrulline => AMP + N(omega)-(L-Arginino)succinate + H+ + Diphosphate  (cytosol)
   Genes: WP_019960692.1

4. Argininosuccinate lyase, EC 4.3.2.1
   N(omega)-(L-Arginino)succinate <=> L-Arginine + Fumarate  (cytosol)
   Genes: WP_019961084.1

5. Arginine decarboxylase, EC 4.1.1.19
   L-Arginine + H+ => Agmatine + CO2  (cytosol)

6. Arginine succinyltransferase, EC 2.3.1.109
   L-Arginine + Succinyl-CoA => CoA + H+ + N2-Succinyl-L-arginine  (cytosol)
   Genes: WP_019961530.1

7. Succinylarginine dihydrolase, EC 3.5.3.23
   2 H+ + 2 H2O + N2-Succinyl-L-arginine => CO2 + 2 Ammonium + N2-Succinyl-L-ornithine  (cytosol)
   Genes: WP_019961532.1

8. Succinylornithine transaminase, EC 2.6.1.81
   2-Oxoglutarate + N2-Succinyl-L-ornithine => L-Glutamate + N2-Succinyl-L-glutamate 5-semialdehyde  (cytosol)
   Genes: WP_019959923.1 or WP_019961532.1

9. N-acetylglutamate synthase, EC 2.3.1.1
   Acetyl-CoA + L-Glutamate => N-Acetyl-L-glutamate + CoA + H+  (cytosol)

10. Acetylornithine transaminase, EC 2.6.1.11
   N2-Acetyl-L-ornithine + 2-Oxoglutarate <=> N-Acetyl-L-glutamate 5-semialdehyde + L-Glutamate  (cytosol)
   Genes: WP_019959923.1

11. N-acetylornithine deacetylase
   N-Acetyl-L-glutamate 5-semialdehyde + H2O => Acetate + L-Glutamate 5-semialdehyde  (cytosol)
   Genes: WP_026353877.1

12. L-glutamate 5-semialdehyde dehydratase (spontaneous)
   L-Glutamate 5-semialdehyde => 1-Pyrroline-5-carboxylate + H+ + H2O  (cytosol)
   Genes: none (spontaneous)

13. 1-pyrroline-5-carboxylate dehydrogenase, EC 1.5.1.12
   1-Pyrroline-5-carboxylate + 2 H2O + NAD+ => L-Glutamate + H+ + NADH  (cytosol)
   Genes: WP_019960007.1

14. Glutamate 5-kinase, EC 2.7.2.11
   ATP + L-Glutamate => ADP + L-Glutamate 5-phosphate  (cytosol)
   Genes: WP_019960830.1

15. Glutamate-5-semialdehyde dehydrogenase, EC 1.2.1.41
   L-Glutamate 5-phosphate + H+ + NADPH => L-Glutamate 5-semialdehyde + NADP+ + Phosphate  (cytosol)
   Genes: WP_026353871.1

16. Glutamate 5 semialdehyde dehydrogenase, EC 1.2.1.41
   L-Glutamate 5-phosphate + H+ + NADH => L-Glutamate 5-semialdehyde + NAD+ + Phosphate  (cytosol)
   Genes: WP_026353871.1

17. 2-keto-4-methylthiobutyrate transamination, EC 2.6.1.5, 2.6.1.57
   L-Glutamate + 2-keto-4-methylthiobutyrate => 2-Oxoglutarate + L-Methionine  (cytosol)

18. Ornithine transaminase, EC 2.6.1.13
   2-Oxoglutarate + Ornithine => L-Glutamate + L-Glutamate 5-semialdehyde  (cytosol)
   Genes: WP_019959923.1

19. Pyrroline-5-carboxylate reductase, EC 1.5.1.2
   1-Pyrroline-5-carboxylate + 2 H+ + NADPH => NADP+ + L-Proline  (cytosol)
   Genes: WP_019960832.1 or WP_019961310.1

20. Proline dehydrogenase, EC 1.5.99.8
   FAD + L-Proline => 1-Pyrroline-5-carboxylate + FADH2 + H+  (cytosol)
   Genes: WP_019960007.1

21. Pyrroline-5-carboxylate reductase(nadh), EC 1.5.99.8
   1-Pyrroline-5-carboxylate + 2 H+ + NADH => NAD+ + L-Proline  (cytosol)
   Genes: WP_019961310.1

22. Succinylglutamic semialdehyde dehydrogenase, EC 1.2.1.71
   H2O + NAD+ + N2-Succinyl-L-glutamate 5-semialdehyde => 2 H+ + NADH + N2-Succinyl-L-glutamate  (cytosol)
   Genes: WP_019961531.1

23. Succinylglutamate desuccinylase, EC 3.5.1.96
   H2O + N2-Succinyl-L-glutamate => L-Glutamate + Succinate  (cytosol)

24. Ornithine Decarboxylase, EC 4.1.1.17
   H+ + Ornithine => CO2 + Putrescine  (cytosol)
   Genes: WP_040758294.1

25. Spermidine synthase, EC 2.5.1.16
   S-Adenosylmethioninamine + Putrescine => 5-Methylthioadenosine + H+ + Spermidine  (cytosol)
   Genes: WP_019960013.1

26. 5  methylthioadenosine phosphorylase, EC 2.4.2.28
   5-Methylthioadenosine + Phosphate => Adenine + 5-Methylthio-5-deoxy-D-ribose 1-phosphate  (cytosol)
   Genes: WP_019961198.1

27. 5-methylthioribose-1-phosphate isomerase, EC 5.3.1.23
   5-Methylthio-5-deoxy-D-ribose 1-phosphate <=> 5-Methylthio-5-deoxy-D-ribulose 1-phosphate  (cytosol)
   Genes: WP_019962225.1

28. 5-Methylthio-5-deoxy-D-ribulose 1-phosphate dehydratase, EC 4.2.1.109
   5-Methylthio-5-deoxy-D-ribulose 1-phosphate => H2O + 2,3-diketo-5-methylthio-1-phosphopentane  (cytosol)

29. 2,3-diketo-5-methylthio-1-phosphopentane degradation reaction
   H2O + O2 + 2,3-diketo-5-methylthio-1-phosphopentane => Formate + 2 H+ + Phosphate + 2-keto-4-methylthiobutyrate  (cytosol)

30. Adenosylmethionine decarboxylase, EC 4.1.1.50
   S-Adenosyl-L-methionine + H+ => S-Adenosylmethioninamine + CO2  (cytosol)
   Genes: WP_019960012.1

31. Carbamoyl-phosphate synthase (glutamine-hydrolysing), EC 6.3.5.5
   2 ATP + L-Glutamine + H2O + Bicarbonate => 2 ADP + Carbamoyl phosphate + L-Glutamate + 2 H+ + Phosphate  (cytosol)
   Genes: WP_019959754.1 or WP_019959759.1 or (WP_019959754.1 and WP_019959759.1)

32. Succinate-semialdehyde dehydrogenase (NAD), EC 1.2.1.24
   H2O + NAD+ + Succinic semialdehyde => 2 H+ + NADH + Succinate  (cytosol)
   Genes: WP_019961951.1

33. Succinate-semialdehyde dehydrogenase (NADP), EC 1.2.1.79
   H2O + NADP+ + Succinic semialdehyde => 2 H+ + NADPH + Succinate  (cytosol)
   Genes: WP_019961951.1

Subsystem: Arginine and proline metabolism